Hydrogen sulfide biosynthesis in Granulosicoccus antarcticus IMCC3135

Class: Sulfur metabolism. Proteins placed by automatic annotation (unreviewed entries).

Sub-pathway: sulfite from sulfate
Step 1 of 3: sulfate adenylyltransferase (EC 2.7.7.4). Genes: cysD (IMCC3135_10260, A0A2Z2NLD4)
  sulfate + ATP + H(+) = adenosine 5'-phosphosulfate + diphosphate [RHEA:18133]
Step 1 of 3: sulfate adenylyltransferase (EC 2.7.7.4); adenylyl-sulfate kinase (EC 2.7.1.25). Genes: cysNC (IMCC3135_10255, A0A2Z2NNP0)
  sulfate + ATP + H(+) = adenosine 5'-phosphosulfate + diphosphate [RHEA:18133]
  adenosine 5'-phosphosulfate + ATP = 3'-phosphoadenylyl sulfate + ADP + H(+) [RHEA:24152]

Sub-pathway: hydrogen sulfide from sulfite (NADPH route)
Step 1 of 1: assimilatory sulfite reductase (NADPH) (EC 1.8.1.2). Genes: cysJ (IMCC3135_28920, A0A2Z2NWJ5), cysI (IMCC3135_28925, A0A2Z2P580)
  hydrogen sulfide + 3 NADP(+) + 3 H2O = sulfite + 3 NADPH + 4 H(+) [RHEA:13801]
